One subsystem of KBase model GCF_000340795.1, a genome-scale metabolic model of Candidatus Kinetoplastidibacterium desouzai TCC079E: 11 reactions and 3 genes.
The model file names no subsystems; reactions are grouped by the subsystem or pathway that their identifiers have in BiGG, VMH, KEGG or MetaCyc, so a group may be only a fragment of its pathway.

1. phosphate ABC transporter permease protein
   PPi [cytosol] + H+ [cytosol] -> PPi [extracellular space] + H+ [extracellular space]
   Genes: CDSE_RS00660

2. cytochrome oxidase bo3 (ubiquinol-8: 2.5 protons)
   0.5 O2 [cytosol] + 2.5 H+ [cytosol] + Ubiquinol-8 [cytosol] -> H2O [cytosol] + 2.5 H+ [extracellular space] + Ubiquinone-8 [cytosol]
   Genes: CDSE_RS03410 and CDSE_RS03405

3. Mg2+-importing ATPase, EC 3.6.3.2, 7.2.2.m
   H2O [cytosol] + ATP [cytosol] + Mg [extracellular space] -> ADP [cytosol] + Phosphate [cytosol] + H+ [cytosol] + Mg [cytosol]

4. Inorganic phosphate transporter, EC 2.A.20.-.-
   Phosphate [extracellular space] + H+ [extracellular space] <-> Phosphate [cytosol] + H+ [cytosol]
   Genes: CDSE_RS00660

5. O2 transport via diffusion
   O2 [extracellular space] <-> O2 [cytosol]

6. CO2 transporter via diffusion
   CO2 [extracellular space] <-> CO2 [cytosol]

7. Ammonia transport via diffusion
   NH3 [extracellular space] -> NH3 [cytosol]

8. Copper transport via ABC system
   H2O [cytosol] + ATP [cytosol] + Cu2+ [extracellular space] -> ADP [cytosol] + Phosphate [cytosol] + Cu2+ [cytosol] + H+ [cytosol]

9. chlorideion transport out via diffusion
   Cl- [extracellular space] -> Cl- [cytosol]

10. sulfate transport in via proton symport, EC 2.A.53.-.-
   Sulfate [extracellular space] + H+ [extracellular space] -> Sulfate [cytosol] + H+ [cytosol]

11. cobalt transport in/out via permease (no H+)
   Co2+ [extracellular space] -> Co2+ [cytosol]

Genes: CDSE_RS00660, CDSE_RS03410, CDSE_RS03405

Subsystem: Transport